Thiamine diphosphate biosynthesis in Tenacibaculum soleae

Class: Cofactor biosynthesis. Proteins placed by automatic annotation (unreviewed entries).

Sub-pathway: thiamine phosphate from 4-amino-2-methyl-5-diphosphomethylpyrimidine and 4-methyl-5-(2-phosphoethyl)-thiazole
Step 1 of 1: thiamine phosphate synthase (EC 2.5.1.3). Genes: thiE (BA195_06245, A0A1B9Y3A4)
  2-[(2R,5Z)-2-carboxy-4-methylthiazol-5(2H)-ylidene]ethyl phosphate + 4-amino-2-methyl-5-(diphosphooxymethyl)pyrimidine + 2 H(+) = thiamine phosphate + CO2 + diphosphate [RHEA:47844]
  2-(2-carboxy-4-methylthiazol-5-yl)ethyl phosphate + 4-amino-2-methyl-5-(diphosphooxymethyl)pyrimidine + 2 H(+) = thiamine phosphate + CO2 + diphosphate [RHEA:47848]
  4-methyl-5-(2-phosphooxyethyl)-thiazole + 4-amino-2-methyl-5-(diphosphooxymethyl)pyrimidine + H(+) = thiamine phosphate + diphosphate [RHEA:22328]

Sub-pathway: thiamine diphosphate from thiamine phosphate
Step 1 of 1: thiamine-phosphate kinase (EC 2.7.4.16). Genes: thiL (BA195_03830, A0A1B9Y259)
  thiamine phosphate + ATP = thiamine diphosphate + ADP [RHEA:15913]

Not placed at a step:
Member: phosphomethylpyrimidine synthase (EC 4.1.99.17). Genes: thiC (BA195_06230, A0A1B9Y3A6)
  5-amino-1-(5-phospho-beta-D-ribosyl)imidazole + S-adenosyl-L-methionine = 4-amino-2-methyl-5-(phosphooxymethyl)pyrimidine + CO + 5'-deoxyadenosine + formate + L-methionine + 3 H(+) [RHEA:24840]
Member: thiazole synthase (EC 2.8.1.10). Genes: thiG (BA195_06250, A0A1B9Y3K0)
  [ThiS sulfur-carrier protein]-C-terminal-Gly-aminoethanethioate + 2-iminoacetate + 1-deoxy-D-xylulose 5-phosphate = [ThiS sulfur-carrier protein]-C-terminal Gly-Gly + 2-[(2R,5Z)-2-carboxy-4-methylthiazol-5(2H)-ylidene]ethyl phosphate + 2 H2O + H(+) [RHEA:26297]
